A KEGG organism pathway
Organism: Pseudoxanthomonas sp. SE1 (Prokaryotes > Bacteria > other Gammaproteobacteria > Pseudoxanthomonas)
Projected from a reference pathway through KEGG orthologs, so not all of it need apply to this organism.
Only part of this genome's gene assignments is listed here.

[Reaction sequence 1 (genes listed for only part of it)]
1. D-Glyceraldehyde 3-phosphate + Pyruvate <=> 1-Deoxy-D-xylulose 5-phosphate. Pyruvate + D-Glyceraldehyde 3-phosphate <=> 1-Deoxy-D-xylulose 5-phosphate + CO2 (R05636, EC 2.2.1.7). Catalysed by 1-deoxy-D-xylulose-5-phosphate synthase: dxs (OY559_05095).
2. 1-Deoxy-D-xylulose 5-phosphate => 2-C-Methyl-D-erythritol 4-phosphate. 2-C-Methyl-D-erythritol 4-phosphate + NADP+ <=> 1-Deoxy-D-xylulose 5-phosphate + NADPH + H+ (R05688, EC 1.1.1.267). Catalysed by 1-deoxy-D-xylulose-5-phosphate reductoisomerase: OY559_05590.
3. 2-C-Methyl-D-erythritol 4-phosphate => 4-(Cytidine 5'-diphospho)-2-C-methyl-D-erythritol. 2-C-Methyl-D-erythritol 4-phosphate + CTP <=> 4-(Cytidine 5'-diphospho)-2-C-methyl-D-erythritol + Diphosphate (R05633, EC 2.7.7.60). Catalysed by 2-C-methyl-D-erythritol 4-phosphate cytidylyltransferase: ispD (OY559_13760).
4. 4-(Cytidine 5'-diphospho)-2-C-methyl-D-erythritol => 2-Phospho-4-(cytidine 5'-diphospho)-2-C-methyl-D-erythritol. 4-(Cytidine 5'-diphospho)-2-C-methyl-D-erythritol + ATP <=> 2-Phospho-4-(cytidine 5'-diphospho)-2-C-methyl-D-erythritol + ADP (R05634, EC 2.7.1.148). Catalysed by 4-diphosphocytidyl-2-C-methyl-D-erythritol kinase: ispE (OY559_14910).
5. 2-Phospho-4-(cytidine 5'-diphospho)-2-C-methyl-D-erythritol => 2-C-Methyl-D-erythritol 2,4-cyclodiphosphate. 2-Phospho-4-(cytidine 5'-diphospho)-2-C-methyl-D-erythritol <=> 2-C-Methyl-D-erythritol 2,4-cyclodiphosphate + CMP (R05637, EC 4.6.1.12). Catalysed by 2-C-methyl-D-erythritol 2,4-cyclodiphosphate synthase: ispF (OY559_13755).
6. 2-C-Methyl-D-erythritol 2,4-cyclodiphosphate => 1-Hydroxy-2-methyl-2-butenyl 4-diphosphate. 2-C-Methyl-D-erythritol 2,4-cyclodiphosphate + 2 Reduced ferredoxin <=> 1-Hydroxy-2-methyl-2-butenyl 4-diphosphate + H2O + 2 Oxidized ferredoxin (R08689, EC 1.17.7.1). Catalysed by (E)-4-hydroxy-3-methylbut-2-enyl-diphosphate synthase: ispG (OY559_07705). Alternatively: 1-Hydroxy-2-methyl-2-butenyl 4-diphosphate + H2O + Oxidized flavodoxin <=> 2-C-Methyl-D-erythritol 2,4-cyclodiphosphate + Reduced flavodoxin (R10859, EC 1.17.7.3). Catalysed by (E)-4-hydroxy-3-methylbut-2-enyl-diphosphate synthase: ispG.
7. 1-Hydroxy-2-methyl-2-butenyl 4-diphosphate => Isopentenyl diphosphate. 1-Hydroxy-2-methyl-2-butenyl 4-diphosphate + 2 Reduced ferredoxin + 2 H+ <=> Isopentenyl diphosphate + 2 Oxidized ferredoxin + H2O (R05884, EC 1.17.7.4). Catalysed by 4-hydroxy-3-methylbut-2-en-1-yl diphosphate reductase: ispH (OY559_05885).
8. Isopentenyl diphosphate <=> Dimethylallyl diphosphate. Reaction R01123.

[Reaction sequence 2 (genes listed for only part of it)]
1. Dimethylallyl diphosphate + Isopentenyl diphosphate => Geranyl diphosphate. Dimethylallyl diphosphate + Isopentenyl diphosphate <=> Diphosphate + Geranyl diphosphate (R01658, EC 2.5.1.1). Catalysed by farnesyl diphosphate synthase: OY559_05505.
2. Geranyl diphosphate + Isopentenyl diphosphate => trans,trans-Farnesyl diphosphate. Geranyl diphosphate + Isopentenyl diphosphate <=> Diphosphate + trans,trans-Farnesyl diphosphate (R02003, EC 2.5.1.10). Catalysed by farnesyl diphosphate synthase: OY559_05505.
3. trans,trans-Farnesyl diphosphate + Isopentenyl diphosphate => Geranylgeranyl diphosphate. Reaction R02061.

[Further reactions]
  Acetyl-CoA <=> Acetoacetyl-CoA. 2 Acetyl-CoA <=> CoA + Acetoacetyl-CoA (R00238, EC 2.3.1.9). Catalysed by acetyl-CoA C-acetyltransferase: OY559_00745, OY559_08375.
  1-Hydroxy-2-methyl-2-butenyl 4-diphosphate => Dimethylallyl diphosphate. Dimethylallyl diphosphate + 2 Oxidized ferredoxin + H2O <=> 1-Hydroxy-2-methyl-2-butenyl 4-diphosphate + 2 Reduced ferredoxin + 2 H+ (R08210, EC 1.17.7.4). Catalysed by 4-hydroxy-3-methylbut-2-en-1-yl diphosphate reductase: ispH.
  trans,trans-Farnesyl diphosphate => di-trans,poly-cis-Undecaprenyl diphosphate. trans,trans-Farnesyl diphosphate + 8 Isopentenyl diphosphate <=> di-trans,poly-cis-Undecaprenyl diphosphate + 8 Diphosphate (R06447, EC 2.5.1.31). Catalysed by undecaprenyl diphosphate synthase: uppS (OY559_05600).
  trans,trans-Farnesyl diphosphate => all-trans-Octaprenyl diphosphate. trans,trans-Farnesyl diphosphate + 5 Isopentenyl diphosphate <=> all-trans-Octaprenyl diphosphate + 5 Diphosphate (R09248, EC 2.5.1.90). Catalysed by octaprenyl-diphosphate synthase: OY559_04765.

Name of this pathway: Terpenoid backbone biosynthesis - Pseudoxanthomonas sp. SE1
KEGG pathway psse00900
Class: Metabolism > Metabolism of terpenoids and polyketides
